6-hydroxymethyl-dihydropterin diphosphate biosynthesis IV (Plasmodium) in Aureococcus anophagefferens
Subsystem of phaeogem Aureococcus anophagefferens, a genome-scale metabolic model of Aureococcus anophagefferens. It holds 3 reactions and 3 genes.

1. GTP 7,8-8,9-dihydrolase
   GTP + H2O → H+ + formate + 7,8-dihydroneopterin 3'-triphosphate  (cytosol)
   Genes: EGB09705

2. RXN-18377
   7,8-dihydroneopterin 3'-triphosphate → 6-(hydroxymethyl)-7,8-dihydropterin + glycolaldehyde triphosphate  (cytosol)
   Genes: EGB10850

3. ATP:2-amino-4-hydroxy-6-hydroxymethyl-7,8-dihydropteridine
   6-(hydroxymethyl)-7,8-dihydropterin + ATP → H+ + (7,8-dihydropterin-6-yl)methyl diphosphate + AMP  (cytosol)
   Genes: EGB11190

Genes: EGB09705, EGB11190, EGB10850